Glycine biosynthesis in Berryella wangjianweii

Class: Amino-acid biosynthesis. Proteins placed by automatic annotation (unreviewed entries).

Sub-pathway: glycine from L-serine
Step 1 of 1: glycine hydroxymethyltransferase (EC 2.1.2.1). Genes: glyA (HLV38_04305, A0A6M8IXC4)
  (6R)-5,10-methylene-5,6,7,8-tetrahydrofolate + glycine + H2O = (6S)-5,6,7,8-tetrahydrofolate + L-serine [RHEA:15481]
